Pyruvate fermentation to lactate in Gracilibacillus orientalis

Class: Fermentation. Proteins placed by automatic annotation (unreviewed entries).

Sub-pathway: (S)-lactate from pyruvate
Step 1 of 1: L-lactate dehydrogenase (EC 1.1.1.27). Genes: ldh (SAMN04487943_11034, A0A1I4P2K4)
  (S)-lactate + NAD(+) = pyruvate + NADH + H(+) [RHEA:23444]
